Glycerophospholipid metabolism in Anaerococcus prevotii ACS-065-V-Col13

Class: Membrane lipid metabolism. Proteins placed by automatic annotation (unreviewed entries).

Member: glycerol-3-phosphate dehydrogenase [NAD(P)(+)] (EC 1.1.1.94); glycerol-3-phosphate dehydrogenase (NAD(+)) (EC 1.1.1.8). Genes: gpsA (HMPREF9290_1315, F0GU94)
  sn-glycerol 3-phosphate + NAD(+) = dihydroxyacetone phosphate + NADH + H(+) [RHEA:11092]
  sn-glycerol 3-phosphate + NADP(+) = dihydroxyacetone phosphate + NADPH + H(+) [RHEA:11096]
